A KEGG organism pathway
Organism: Halobacterium hubeiense (Prokaryotes > Archaea > Methanobacteriota > Halobacterium)
Projected from a reference pathway through KEGG orthologs, so not all of it need apply to this organism.

[Reaction sequence 1 (genes listed for only part of it)]
1) Acetyl-CoA <=> Acetoacetyl-CoA. 2 Acetyl-CoA <=> CoA + Acetoacetyl-CoA (R00238, EC 2.3.1.9). Catalysed by acetyl-CoA C-acetyltransferase: acaB1 (Hhub_1504), acaB3 (Hhub_2111), acaB4 (Hhub_4061).
2) Acetoacetyl-CoA + Acetyl-CoA => (S)-3-Hydroxy-3-methylglutaryl-CoA. (S)-3-Hydroxy-3-methylglutaryl-CoA + CoA <=> Acetyl-CoA + H2O + Acetoacetyl-CoA (R01978, EC 2.3.3.10). Catalysed by hydroxymethylglutaryl-CoA synthase: hmgB (Hhub_2940).
3) (S)-3-Hydroxy-3-methylglutaryl-CoA => (R)-Mevalonate. (R)-Mevalonate + CoA + 2 NADP+ <=> (S)-3-Hydroxy-3-methylglutaryl-CoA + 2 NADPH + 2 H+ (R02082, EC 1.1.1.34). Catalysed by hydroxymethylglutaryl-CoA reductase (NADPH): hmgA (Hhub_3224).
4) (R)-Mevalonate => (R)-5-Phosphomevalonate. ATP + (R)-Mevalonate <=> ADP + (R)-5-Phosphomevalonate (R02245, EC 2.7.1.36). Catalysed by mevalonate kinase: mvk (Hhub_2770).
5) (R)-5-Phosphomevalonate => trans-Anhydromevalonate 5-phosphate. Reaction R12894. No gene is listed for this step.
6) trans-Anhydromevalonate 5-phosphate => Isopentenyl phosphate. Reaction R12895. No gene is listed for this step.
  Alternative to steps 5-6: (R)-5-Phosphomevalonate => Isopentenyl phosphate. (R)-5-Phosphomevalonate + ATP <=> Isopentenyl phosphate + ADP + Orthophosphate + CO2 (R10561, EC 4.1.1.99). Catalysed by phosphomevalonate decarboxylase: mvaD (Hhub_1732).
7) From the product of step 3: (R)-Mevalonate => (R)-Mevalonate 3-phosphate. Reaction R10779. No gene is listed for this step.
8) (R)-Mevalonate 3-phosphate => (R)-Mevalonate 3,5-bisphosphate. Reaction R10780. No gene is listed for this step.
9) (R)-Mevalonate 3,5-bisphosphate => Isopentenyl phosphate. Reaction R10781. No gene is listed for this step.
10) Isopentenyl phosphate => Isopentenyl diphosphate. ATP + Isopentenyl phosphate <=> ADP + Isopentenyl diphosphate (R10093, EC 2.7.4.26). Catalysed by isopentenyl phosphate kinase: Hhub_2771.
11) Isopentenyl diphosphate <=> Dimethylallyl diphosphate (R01123, EC 5.3.3.2). Catalysed by isopentenyl-diphosphate Delta-isomerase: idiA (Hhub_3026).

[Reaction sequence 2]
1) Dimethylallyl diphosphate + Isopentenyl diphosphate => Geranyl diphosphate. Dimethylallyl diphosphate + Isopentenyl diphosphate <=> Diphosphate + Geranyl diphosphate (R01658, EC 2.5.1.1). Catalysed by geranylgeranyl diphosphate synthase, type I: idsA2 (Hhub_2774), idsA1 (Hhub_3424).
2) Geranyl diphosphate + Isopentenyl diphosphate => trans,trans-Farnesyl diphosphate. Geranyl diphosphate + Isopentenyl diphosphate <=> Diphosphate + trans,trans-Farnesyl diphosphate (R02003, EC 2.5.1.10). Catalysed by geranylgeranyl diphosphate synthase, type I: idsA2, idsA1.
3) trans,trans-Farnesyl diphosphate + Isopentenyl diphosphate => Geranylgeranyl diphosphate. trans,trans-Farnesyl diphosphate + Isopentenyl diphosphate <=> Diphosphate + Geranylgeranyl diphosphate (R02061, EC 2.5.1.29). Catalysed by geranylgeranyl diphosphate synthase, type I: idsA2, idsA1.

[Further reactions]
  trans,trans-Farnesyl diphosphate => di-trans,poly-cis-Undecaprenyl diphosphate. trans,trans-Farnesyl diphosphate + 8 Isopentenyl diphosphate <=> di-trans,poly-cis-Undecaprenyl diphosphate + 8 Diphosphate (R06447, EC 2.5.1.31). Catalysed by undecaprenyl diphosphate synthase: uppS2 (Hhub_3074).
  Geranylgeranyl diphosphate => tritrans,heptacis-Undecaprenyl diphosphate. Geranylgeranyl diphosphate + 7 Isopentenyl diphosphate <=> 7 Diphosphate + tritrans,heptacis-Undecaprenyl diphosphate (R09730, EC 2.5.1.89). Catalysed by tritrans,polycis-undecaprenyl-diphosphate synthase [geranylgeranyl-diphosphate specific]: uppS1 (Hhub_3075).

Name of this pathway: Terpenoid backbone biosynthesis - Halobacterium hubeiense
KEGG pathway hhb00900
Class: Metabolism > Metabolism of terpenoids and polyketides

[Modules complete in this genome]
  C10-C20 isoprenoid biosynthesis, bacteria (M00364)
  C10-C20 isoprenoid biosynthesis, archaea (M00365)
  C5 isoprenoid biosynthesis, mevalonate pathway, archaea (M00849)
